Organism: Beta vulgaris subsp. vulgaris
Source: MapMan bin assignment (MapMan store resource 534)

Genes assigned to this bin (1):
- bv1_012740_mcix

MapMan bin: Secondary metabolism > phenolics > flavonoid biosynthesis > polyketide/acetate pathway > acetyl-CoA carboxylase (ACC)
Identifier: 9.2.2.1.4
Parent bin: Secondary metabolism > phenolics > flavonoid biosynthesis > polyketide/acetate pathway
